Chorismate biosynthesis in Crenothrix polyspora

Class: Metabolic intermediate biosynthesis. Proteins placed by automatic annotation (unreviewed entries).

Sub-pathway: chorismate from D-erythrose 4-phosphate and phosphoenolpyruvate
Step 1 of 7: 3-deoxy-7-phosphoheptulonate synthase (EC 2.5.1.54). Genes: aroG (CRENPOLYSF1_190100, A0A1R4H5M0), aroG (CRENPOLYSF2_3730002, A0A1R4HCW5)
  D-erythrose 4-phosphate + phosphoenolpyruvate + H2O = 7-phospho-2-dehydro-3-deoxy-D-arabino-heptonate + phosphate [RHEA:14717]
Step 2 of 7: 3-dehydroquinate synthase (EC 4.2.3.4). Genes: aroB (CRENPOLYSF2_370046, A0A1R4HCL3), aroB (CRENPOLYSF1_670008, A0A1R4HG89)
  7-phospho-2-dehydro-3-deoxy-D-arabino-heptonate = 3-dehydroquinate + phosphate [RHEA:21968]
Step 3 of 7: 3-dehydroquinate dehydratase (EC 4.2.1.10). Genes: aroQ (CRENPOLYSF2_3710003, A0A1R4HCS3), aroQ (CRENPOLYSF1_60022, A0A1R4HG82)
  3-dehydroquinate = 3-dehydroshikimate + H2O [RHEA:21096]
Step 4 of 7: shikimate dehydrogenase (NADP(+)) (EC 1.1.1.25). Genes: aroE (CRENPOLYSF1_20035, A0A1R4H5P6), aroE (CRENPOLYSF2_3190002, A0A1R4HAI2), CRENPOLYSF2_3680001 (A0A1R4HDB1)
  shikimate + NADP(+) = 3-dehydroshikimate + NADPH + H(+) [RHEA:17737]
Step 5 of 7: shikimate kinase (EC 2.7.1.71). Genes: aroK (CRENPOLYSF2_370047, A0A1R4HD44), aroK (CRENPOLYSF2_3610002, A0A1R4HD46), aroK (CRENPOLYSF2_420001, A0A1R4HEN7), aroK (CRENPOLYSF1_670009, A0A1R4HGC7)
  shikimate + ATP = 3-phosphoshikimate + ADP + H(+) [RHEA:13121]
Step 6 of 7: 3-phosphoshikimate 1-carboxyvinyltransferase (EC 2.5.1.19). Genes: aroA (CRENPOLYSF2_1050001, A0A1R4GYX9), aroA (CRENPOLYSF1_1490001, A0A1R4H354)
  3-phosphoshikimate + phosphoenolpyruvate = 5-O-(1-carboxyvinyl)-3-phosphoshikimate + phosphate [RHEA:21256]
Step 7 of 7: chorismate synthase (EC 4.2.3.5). Genes: aroC (CRENPOLYSF2_1050006, A0A1R4GZ11), aroC (CRENPOLYSF1_1490006, A0A1R4H2U3)
  5-O-(1-carboxyvinyl)-3-phosphoshikimate = chorismate + phosphate [RHEA:21020]
